A KEGG organism pathway
Organism: Apium graveolens (celery) (Eukaryotes > Plants > Eudicots > Parsley family)
Projected from a reference pathway through KEGG orthologs, so not all of it need apply to this organism.
Only part of this genome's gene assignments is listed here.

## Reaction sequence 1 (genes listed for only part of it)
1. GTP => 2,5-Diamino-6-(5-phospho-D-ribosylamino)pyrimidin-4(3H)-one. GTP + 4 H2O <=> Formate + 2,5-Diamino-6-(5-phospho-D-ribosylamino)pyrimidin-4(3H)-one + 2 Orthophosphate (R00425, EC 3.5.4.25). Catalysed by 3,4-dihydroxy 2-butanone 4-phosphate synthase / GTP cyclohydrolase II: 141686783, 141692804.
2. 2,5-Diamino-6-(5-phospho-D-ribosylamino)pyrimidin-4(3H)-one => 5-Amino-6-(5'-phosphoribosylamino)uracil. Reaction R03459.
3. 5-Amino-6-(5'-phosphoribosylamino)uracil => 5-Amino-6-(5'-phospho-D-ribitylamino)uracil. Reaction R03458.
4. 5-Amino-6-(5'-phospho-D-ribitylamino)uracil => 5-Amino-6-(1-D-ribitylamino)uracil. 5-Amino-6-(5'-phospho-D-ribitylamino)uracil + H2O <=> 5-Amino-6-(1-D-ribitylamino)uracil + Orthophosphate (R07280, EC 3.1.3.104). Catalysed by FMN hydrolase / 5-amino-6-(5-phospho-D-ribitylamino)uracil phosphatase: 141684859; 5-amino-6-(5-phospho-D-ribitylamino)uracil phosphatase: 141684252.
5. New starting compound: D-Ribulose 5-phosphate => L-3,4-Dihydroxybutan-2-one 4-phosphate. D-Ribulose 5-phosphate <=> L-3,4-Dihydroxybutan-2-one 4-phosphate + Formate (R07281, EC 4.1.99.12). Catalysed by 3,4-dihydroxy 2-butanone 4-phosphate synthase / GTP cyclohydrolase II: 141686783, 141692804.
6. 5-Amino-6-(1-D-ribitylamino)uracil + L-3,4-Dihydroxybutan-2-one 4-phosphate => 6,7-Dimethyl-8-(D-ribityl)lumazine. 5-Amino-6-(1-D-ribitylamino)uracil + L-3,4-Dihydroxybutan-2-one 4-phosphate <=> 6,7-Dimethyl-8-(D-ribityl)lumazine + 2 H2O + Orthophosphate (R04457, EC 2.5.1.78). Catalysed by 6,7-dimethyl-8-ribityllumazine synthase: 141678816.
7. 6,7-Dimethyl-8-(D-ribityl)lumazine => Riboflavin. Reaction R00066.
8. Riboflavin => FMN. ATP + Riboflavin <=> ADP + FMN (R00549, EC 2.7.1.26). Catalysed by riboflavin kinase / FMN hydrolase: 141668413.
9. FMN => FAD. ATP + FMN <=> Diphosphate + FAD (R00161, EC 2.7.7.2). Catalysed by FAD synthetase: 141678621.

## Further reactions
* FMN => Riboflavin. FMN + H2O <=> Riboflavin + Orthophosphate (R00548, EC 3.1.3.102). Catalysed by FMN hydrolase / 5-amino-6-(5-phospho-D-ribitylamino)uracil phosphatase: 141684859; riboflavin kinase / FMN hydrolase: 141668413.
* FAD => FMN. FAD + H2O <=> AMP + FMN (R00160, EC 3.6.1.18, 3.6.1.9). Catalysed by ectonucleotide pyrophosphatase/phosphodiesterase family member 1/3: 141678200, 141692938; ADP-ribose/FAD diphosphatase: 141693461.
* Prenol => Dimethylallyl phosphate. Prenol + ATP <=> Dimethylallyl phosphate + ADP (R12897, EC 2.7.1.-). Catalysed by hydroxyethylthiazole kinase: 141659369.

This pathway is Riboflavin metabolism - Apium graveolens (celery).
KEGG pathway agrv00740
Class: Metabolism > Metabolism of cofactors and vitamins
